Cysteine biosynthesis in Acidisoma PAMC 29798

Genome GCF_030252425.1 (Alphaproteobacteria); 7 of 8 orthologous groups present.

- CysN, Sulfate adenylyltransferase large subunit (COG2895; EC 2.7.7.4): QP803_RS13230 (WP_284943938.1, 636 aa), QP803_RS23520 (WP_284948310.1, 636 aa)
- CysC, Adenylylsulfate kinase (COG0529; EC 2.7.1.25): QP803_RS13230 (WP_284943938.1, 636 aa), QP803_RS23520 (WP_284948310.1, 636 aa)
- CysH, Phosphoadenylyl sulfate (PAPS) reductase (COG0175; EC 1.8.4.8): QP803_RS13235 (WP_284947912.1, 296 aa), QP803_RS17915 (WP_284944840.1, 247 aa), QP803_RS23515 (WP_284948309.1, 374 aa)
- CysJ, Sulfite reductase alpha subunit (flavoprotein) (COG0369; EC 1.8.1.2): QP803_RS00730 (WP_284945774.1, 597 aa)
- CysI, Sulfite reductase beta subunit (hemoprotein) (COG0155; EC 1.8.1.2): QP803_RS00725 (WP_284945773.1, 574 aa), QP803_RS10445 (WP_284947693.1, 359 aa)
- CysE, Serine acetyltransferase (COG1045; EC 2.3.1.30): QP803_RS07095 (WP_284947084.1, 222 aa), QP803_RS13335 (WP_284947913.1, 282 aa)
- CysK, Cysteine synthase (COG0031; EC 2.5.1.47): QP803_RS13330 (WP_284943956.1, 310 aa), QP803_RS18330 (WP_284944923.1, 326 aa)
Not found in this genome: MET3 (COG2046)
